Ubiquinone biosynthesis in Billgrantia pellis

Class: Cofactor biosynthesis. Proteins placed by automatic annotation (unreviewed entries).

Member: chorismate lyase (EC 4.1.3.40). Genes: ubiC (F0A17_16005, A0A7V7KFI3)
  chorismate = 4-hydroxybenzoate + pyruvate [RHEA:16505]
Member: 4-hydroxybenzoate polyprenyltransferase (EC 2.5.1.39). Genes: ubiA (F0A17_16000, A0A7V7FXG3)
  all-trans-octaprenyl diphosphate + 4-hydroxybenzoate = 4-hydroxy-3-(all-trans-octaprenyl)benzoate + diphosphate [RHEA:27782]
Member: 2-methoxy-6-polyprenyl-1,4-benzoquinol methylase (EC 2.1.1.201); demethylmenaquinone methyltransferase (EC 2.1.1.163). Genes: ubiE (F0A17_12530, A0A7V7KGH3)
  a 2-methoxy-6-(all-trans-polyprenyl)benzene-1,4-diol + S-adenosyl-L-methionine = a 5-methoxy-2-methyl-3-(all-trans-polyprenyl)benzene-1,4-diol + S-adenosyl-L-homocysteine + H(+) [RHEA:28286]
  a 2-demethylmenaquinol + S-adenosyl-L-methionine = a menaquinol + S-adenosyl-L-homocysteine + H(+) [RHEA:42640]
Member: 4-hydroxy-3-polyprenylbenzoate decarboxylase (EC 4.1.1.98). Genes: ubiD (F0A17_12600, A0A7V7KI63)
  a 4-hydroxy-3-(all-trans-polyprenyl)benzoate + H(+) = a 2-(all-trans-polyprenyl)phenol + CO2 [RHEA:41680]
Member: 3-demethylubiquinol 3-O-methyltransferase (EC 2.1.1.64); 2-polyprenyl-6-hydroxyphenol methylase (EC 2.1.1.222). Genes: ubiG (F0A17_03620, A0A7V7G1C4)
  a 3-demethylubiquinol + S-adenosyl-L-methionine = a ubiquinol + S-adenosyl-L-homocysteine + H(+) [RHEA:44380]
  a 3-(all-trans-polyprenyl)benzene-1,2-diol + S-adenosyl-L-methionine = a 2-methoxy-6-(all-trans-polyprenyl)phenol + S-adenosyl-L-homocysteine + H(+) [RHEA:31411]
Member: 3-demethoxyubiquinol 3-hydroxylase (EC 1.14.99.60). Genes: coq7 (F0A17_10295, A0A7V7KH48)
  a 5-methoxy-2-methyl-3-(all-trans-polyprenyl)benzene-1,4-diol + AH2 + O2 = a 3-demethylubiquinol + A + H2O [RHEA:50908]
Other members. Genes: ubiV (F0A17_17740, A0A7V7FY69), ubiT (F0A17_17670, A0A7V7G062), ubiU (F0A17_17745, A0A7V7G069), ubiB (F0A17_12540, A0A7V7G0W5), F0A17_15580 (A0A7V7KFL3), ubiK (F0A17_16565, A0A7V7KGK2), ubiH (F0A17_15585, A0A7V7KGL8), ubiJ (F0A17_12535, A0A7V7KHV7)
